EMBL GEMs Bryobacter aggregatus MPL3, a genome-scale metabolic model of Bryobacter aggregatus MPL3: subsystems with one or two reactions
The model file names no subsystems; reactions are grouped by the subsystem or pathway that their identifiers have in BiGG, VMH, KEGG or MetaCyc, so a group may be only a fragment of its pathway.

Benzoate degradation
1. 3-oxoadipyl-CoA thiolase, EC 2.3.1.174
   CoA + 3-Oxoadipyl-CoA → Acetyl-CoA + Succinyl-CoA  (cytosol)

Urea cycle and metabolism of amino groups
1. 4-Aminobutyraldehyde:NAD+ oxidoreductase, EC 1.2.1.3
   4-Aminobutanal + H2O + NADP+ → 4-Aminobutanoate + 2 H+ + NADPH  (cytosol)
   Genes: WP_051670326.1

Aminosugars metabolism
1. Phosphoacetylglucosamine mutase, EC 5.4.2.3
   N-Acetyl-D-glucosamine 6-phosphate ⇌ N-Acetyl-D-glucosamine 1-phosphate  (cytosol)
   Genes: WP_031498881.1

Propanoate metabolism
1. Acetyl-CoA synthase (propionate), EC 6.2.1.17
   ATP + CoA + Propionate (n-C3:0) → AMP + Propanoyl-CoA + Diphosphate  (cytosol)
   Genes: WP_051670631.1

Pyruvate Met
1. Acylphosphatase (2), EC 3.6.1.7
   Acetyl phosphate + H2O → Acetate + H+ + Phosphate  (cytosol)
   Genes: WP_031500963.1

Nucleotide Metabolism
1. Adenylate kinase (Inorganic triphosphate), EC 2.7.4.3
   AMP + Inorganic triphosphate ⇌ ADP + Diphosphate  (cytosol)
   Genes: WP_031497893.1 or WP_080507597.1
2. CTP synthase  NH3, EC 6.3.4.2
   ATP + Ammonium + UTP → ADP + CTP + 2 H+ + Phosphate  (cytosol)
   Genes: WP_031495274.1

Thiamine metabolism
1. 4 amino 5 hydroxymethyl 2 methylpyrimidine synthetase
   5-amino-1-(5-phospho-D-ribosyl)imidazole + 2 H+ → 4-Amino-5-hydroxymethyl-2-methylpyrimidine + Glycolaldehyde + Phosphate  (cytosol)
   Genes: WP_051669998.1

Coenzymes and prosthetic groups
1. 4 amino 5 hydroxymethyl 2 methylpyrimidine synthetase
   5-amino-1-(5-phospho-D-ribosyl)imidazole + H2O → 4-Amino-5-hydroxymethyl-2-methylpyrimidine + Glycolaldehyde + 0.5 O2 + Phosphate  (cytosol)
   Genes: WP_051669998.1

Purine metabolism (De novo)
1. Phosphoribosylaminoimidazole carboxylase  ATP dependent
   5-amino-1-(5-phospho-D-ribosyl)imidazole + ATP + CO2 + H2O → 5-amino-1-(5-phospho-D-ribosyl)imidazole-4-carboxylate + ADP + 2 H+ + Phosphate  (cytosol)
   Genes: WP_031498706.1 and WP_080507753.1

Stickland Reaction
1. D-alanine transaminase, EC 2.6.1.21
   2-Oxoglutarate + D-Alanine ⇌ D-Glutamate + Pyruvate  (cytosol)

Glycerolipid metabolism
1. Alcohol dehydrogenase  glycerol  NADP, EC 1.1.1.72
   D-Glyceraldehyde + H+ + NADPH → Glycerol + NADP+  (cytosol)
   Genes: WP_031499013.1 or WP_031500118.1
2. D-Glyceraldehyde dehydrogenase, EC 1.2.1.3
   D-Glyceraldehyde + H2O + NAD+ → (R)-Glycerate + 2 H+ + NADH  (cytosol)
   Genes: WP_035957807.1 or WP_051670326.1

Redox Metabolism
1. Aldehyde dehydrogenase  formaldehyde  NAD, EC 1.2.1.46
   Formaldehyde + H2O + NAD+ → Formate + 2 H+ + NADH  (cytosol)
   Genes: WP_031495494.1 or WP_035957807.1

Ubiquinone Biosynthesis
1. S-adenosylmethione:2-demthylmenaquinone methyltransferase (menaquinone 8)
   2-Demethylmenaquinone 8 + S-Adenosyl-L-methionine + H+ → S-Adenosyl-L-homocysteine + Menaquinol 8  (cytosol)
   Genes: WP_051669534.1

Phenylalanine, tyrosine and tryptophan biosynthesis
1. Anthranilate synthase 2, EC 4.1.3.27
   Chorismate + Ammonium → Anthranilate + H+ + H2O + Pyruvate  (cytosol)

Glycine, serine and threonine metabolism
1. Betaine-aldehyde dehydrogenase, EC 1.2.1.8
   Betaine aldehyde + H2O + NAD+ → Glycine betaine + 2 H+ + NADH  (cytosol)
   Genes: WP_035957807.1
2. Glycine-cleavage complex, EC 1.4.4.2
   Glycine + H+ + Lipoylprotein → CO2 + S Aminomethyldihydrolipoylprotein  (cytosol)
   Genes: WP_031499190.1

Butanoate metabolism
1. R R  butanediol dehydrogenase, EC 1.1.1.4
   NAD+ + R R 2 3 Butanediol ⇌ H+ + NADH + R Acetoin  (cytosol)
   Genes: WP_031495110.1
2. HCO3 equilibration reaction, EC 4.2.1.1
   CO2 + H2O ⇌ H+ + Bicarbonate  (cytosol)
   Genes: WP_031498980.1 (can also be spontaneous)

Cellulose Metabolism
1. Cellobiose phosphorylase, EC 2.4.1.20
   Phosphate + Cellobiose ⇌ D-Glucose 1-phosphate + D-Glucose  (cytosol)
   Genes: WP_051669682.1
2. Endoglucanase (beta-1,4 glc) (extracellular)
   124 H2O + Celluose (n=500 repeating units, beta-1,4 glc) → 125 Cellulose (n=4 repeating units)  (extracellular space)
   Genes: WP_080507574.1

Lysine biosynthesis
1. Dihydrodipicolinate reductase (NADH) reversible, EC 1.3.1.26
   2,3-Dihydrodipicolinate + H+ + NADH ⇌ NAD+ + 2,3,4,5-Tetrahydrodipicolinate  (cytosol)
   Genes: WP_031497326.1

Phenylacetyl-CoA pathway
1. 1,2-Dihydroxy-1,2-dihydrophenylacetyl-CoA Hydratase/Isomerase/Ketothiolase complex
   CoA + 2 H2O + 1,2-Dihydroxy-1,2-dihydrophenylacetyl-CoA → (3S)-3-Hydroxyadipyl-CoA + Acetyl-CoA + H+ + H2  (cytosol)

Riboflavin metabolism
1. GTP cyclohydrolase II
   GTP + 3 H2O → Formate + 2 H+ + Diphosphate + 2 5 Diamino 6 hydroxy 4 5 phosphoribosylamino pyrimidine  (cytosol)
   Genes: WP_031498570.1 or WP_031499343.1
2. Diaminohydroxyphosphoribosylaminopyrimidine deaminase
   H+ + H2O + 2 5 Diamino 6 hydroxy 4 5 phosphoribosylamino pyrimidine → 5-Amino-6-(5'-phosphoribosylamino)uracil + Ammonium  (cytosol)

Aromatic Compounds Degradation, B Ketoadipate pathway
1. Dehydroshikimate dehydratase, EC 4.2.1.118
   3-Dehydroshikimate → H2O + 3,4-Dihydroxybenzoate  (cytosol)

Methane metabolism
1. Formate dehydrogenase, EC 1.2.1.2
   Formate + NAD+ → CO2 + NADH  (cytosol)
   Genes: WP_031496527.1 and WP_031496529.1

Phosphate and sulfur
1. FMN dependent monooxygenase  hexanesulfonate
   O2 + Flavin mononucleotide reduced + Hexanesulfonate → FMN + H+ + H2O + Sulfite + Hexanal  (cytosol)
2. FMN dependent monooxygenase  taurine
   O2 + Taurine + Flavin mononucleotide reduced → FMN + H+ + H2O + Sulfite + Aminoacetaldehyde  (cytosol)

Glycolysis
1. GADktpp, EC 1.1.99.3
   FAD [cytosol] + D-Gluconate [periplasm] ⇌ FADH2 [cytosol] + 2-Dehydro-D-gluconate [periplasm]
   Genes: WP_031500740.1 and WP_035957572.1

Galactose metabolism
1. Galactose 1 phosphate uridylyltransferase, EC 2.7.7.64
   Alpha-D-Galactose 1-phosphate + H+ + UTP ⇌ Diphosphate + UDPgalactose  (cytosol)
   Genes: WP_031499326.1 or WP_031500779.1

One carbon pool by folate
1. Glycine cleavage complex, EC 2.1.2.10
   5,6,7,8-Tetrahydrofolate + S Aminomethyldihydrolipoylprotein → 5,10-Methylenetetrahydrofolate + Ammonium + Dihydrolipolprotein  (cytosol)
   Genes: WP_031499234.1

Putative Transporters
1. D-glucarate transport via proton symport, reversible
   D-Glucarate [extracellular space] + H+ [extracellular space] ⇌ D-Glucarate [cytosol] + H+ [cytosol]
   Genes: WP_080508058.1

DGLU transport
1. D glutamate transport in via proton symport
   H+ [extracellular space] + D-Glutamate [extracellular space] → D-Glutamate [cytosol] + H+ [cytosol]

Glyoxylate Metabolism
1. Glycolate dehydrogenase (NAD), EC 1.1.1.79
   Glyoxylate + H+ + NADH → Glycolate + NAD+  (cytosol)
   Genes: WP_031498497.1 or WP_031500475.1
2. Glycolate dehydrogenase (NADP), EC 1.1.1.79
   Glyoxylate + H+ + NADPH → Glycolate + NADP+  (cytosol)
   Genes: WP_031500475.1

Calvin cycle/Pentose phosphate pathway
1. Glyoxalase I; Ni-dependent, EC 4.4.1.5
   (R)-S-Lactoylglutathione ⇌ Reduced glutathione + Methylglyoxal  (cytosol)

Glutathione metabolism
1. Glutathione peridoxase, EC 1.11.1.9
   2 Reduced glutathione + Hydrogen peroxide → Oxidized glutathione + 2 H2O  (cytosol)
   Genes: WP_031497639.1
2. 5-Oxoproline amidohydrolase (ATP-hydrolysing) (ir), EC 3.5.2.9
   ATP + 2 H2O + 5-Oxoproline → ADP + L-Glutamate + H+ + Phosphate  (cytosol)

Citrate cycle (TCA cycle)
1. Isocitrate dehydrogenase (NAD), EC 1.1.1.41
   Isocitrate + NAD+ ⇌ 2-Oxoglutarate + CO2 + NADH  (cytosol)
   Genes: WP_031497629.1

Terpenoid backbone biosynthesis
1. 2C-methyl-D-erythritol 2,4 cyclodiphosphate dehydratase
   2-C-methyl-D-erythritol 2,4-cyclodiphosphate + NADPH → 1-hydroxy-2-methyl-2-(E)-butenyl 4-diphosphate + H2O + NADP+  (cytosol)
   Genes: WP_031500983.1

Inositol phosphate metabolism
1. Myo Inositol 1 phosphate synthase, EC 5.5.1.4
   D-Glucose 6-phosphate → 1D-myo-Inositol 1-phosphate  (cytosol)
   Genes: WP_031498014.1

1 2 Propanediol Catabolism
1. Methylmalonate-semialdehyde dehydrogenase (propanol), EC 1.2.1.87
   CoA + NAD+ + Propanal ⇌ H+ + NADH + Propanoyl-CoA  (cytosol)

Starch and sucrose metabolism
1. Maltose phosphorylase, EC 2.4.1.8
   Maltose + Phosphate → D-Glucose + Beta D Glucose 1 phosphate  (cytosol)

Nicotinate and nicotinamide metabolism
1. NAPRTase, EC 2.4.2.11
   H+ + Nicotinate + 5-Phospho-alpha-D-ribose 1-diphosphate → Nicotinate D-ribonucleotide + Diphosphate  (cytosol)
   Genes: WP_051669591.1

Other
1. Ammomnium proton dissociation
   H+ + Ammonia ⇌ Ammonium  (cytosol)
   Genes: none (spontaneous)

Biomass and maintenance functions
1. Nucleoside-triphosphatase (ATP), EC 3.6.4.9
   ATP + H2O → ADP + H+ + Phosphate  (cytosol)
   Genes: WP_031495739.1 or WP_031496092.1 or WP_031496632.1 or WP_031496793.1
2. ATP maintenance requirement, EC 3.6.1.15, 3.6.1.3, 3.6.1.5
   ATP + H2O → ADP + H+ + Phosphate  (cytosol)
   Genes: none (spontaneous)

Nitrite metabolism
1. NTRARz
   Nitrate + Reduced thioredoxin → H2O + Nitrite + Oxidized thioredoxin  (cytosol)
   Genes: WP_031495810.1

Gluconeogenesis
1. Pyruvate dehydrogenase (lipoamide), EC 1.2.4.1
   H+ + Pyruvate + Lipoamide → CO2 + S-Acetyldihydrolipoamide  (cytosol)
   Genes: WP_051670527.1
2. Pyruvate dehydrogenase (dihydrolipoamide) reversible, EC 2.3.1.12
   CoA + S-Acetyldihydrolipoamide ⇌ Acetyl-CoA + Dihydrolipoamide  (cytosol)

Phenylalanine metabolism
1. Phenylacetyl-CoA oxygenase/reductase
   H2 + O2 + Phenylacetyl-CoA → 1,2-Dihydroxy-1,2-dihydrophenylacetyl-CoA  (cytosol)

Respiration
1. Polyphosphate kinase
   ATP + Diphosphate → ADP + Inorganic triphosphate  (cytosol)
   Genes: WP_031495962.1 or WP_031497588.1
2. Polyphosphate kinase
   ATP + Phosphate → ADP + Diphosphate  (cytosol)
   Genes: WP_031497588.1

Vitamin B6 metabolism
1. Pyridoxine oxidase, EC 1.4.3.5
   O2 + Pyridoxine → Hydrogen peroxide + Pyridoxal  (cytosol)
   Genes: WP_031495638.1

Pyridoxine Metabolism
1. Pyridoxal oxidase, EC 1.4.3.5
   2 Hydrogen peroxide + Pyridoxamine → 2 H2O + Ammonium + 0.5 O2 + Pyridoxal  (cytosol)
   Genes: WP_031495638.1

Alternate Carbon source
1. Raffinose hydrolase, EC 3.2.1.26
   H2O + Raffinose → D-Fructose + Melibiose  (periplasm)

Pentose and glucuronate interconversions
1. Ribitol transport in via proton symporter
   H+ [extracellular space] + Ribitol [extracellular space] → H+ [cytosol] + Ribitol [cytosol]
2. Ribitol dehydrogenase, EC 1.1.1.56
   NAD+ + Ribitol ⇌ H+ + NADH + D-Ribulose  (cytosol)
   Genes: WP_031495368.1

Fructose and mannose metabolism
1. D sorbitol dehydrogenase  D fructose producing, EC 1.1.1.15
   NAD+ + D-Sorbitol → D-Fructose + H+ + NADH  (cytosol)
   Genes: WP_031495110.1 or WP_031498840.1

Secondary transporters
1. D sorbitol transport in via proton symport
   H+ [extracellular space] + D-Sorbitol [extracellular space] → H+ [cytosol] + D-Sorbitol [cytosol]

Alanine, aspartate and glutamate metabolism
1. Serine-pyruvate aminotransferase, EC 2.6.1.51
   Pyruvate + L-Serine ⇌ L-Alanine + Hydroxypyruvate  (cytosol)
   Genes: WP_080507982.1

Lipopolysaccharide biosynthesis
1. DTDP-4-dehydrorhamnose reductase, EC 1.1.1.133
   DTDP-L-rhamnose + NADP+ ⇌ DTDP-4-dehydro-6-deoxy-L-mannose + H+ + NADPH  (cytosol)
   Genes: WP_080507768.1

Cofactor and Prosthetic Group Metabolism
1. Hydrogen peroxide reductase (thioredoxin), EC 1.11.1.16
   Hydrogen peroxide + Reduced thioredoxin → 2 H2O + Oxidized thioredoxin  (cytosol)
   Genes: WP_031497146.1 and WP_031499491.1

Tryptophan metabolism
1. Tryptophan transaminase, EC 2.6.1.27
   2-Oxoglutarate + L-Tryptophan ⇌ L-Glutamate + Indolepyruvate  (cytosol)
   Genes: WP_031495683.1 or WP_031498454.1

Xylan Metabolism
1. Xylanase (endo-acting) (extracellular)
   H2O + Xylan (12 backbone units, 3 glcur side chain) → Xylan (4 backbone units, 1 glcur side chain) + Xylan (8 backbone units, 2 glcur side chain)  (extracellular space)
   Genes: WP_031499780.1
2. Xylanase (endo-acting) (extracellular)
   H2O + Xylan (8 backbone units, 2 glcur side chain) → 2 Xylan (4 backbone units, 1 glcur side chain)  (extracellular space)
   Genes: WP_031499780.1